folate polyglutamylation

Organism: Zea mays B97
Source: MaizeGDB_E2P2_B97 E2P2 pathway table (computationally predicted pathway/genome database)

Steps:
1. a tetrahydrofolate + ATP + formate <=> an N10-formyltetrahydrofolate + ADP + phosphate (EC 6.3.4.3; FORMATETHFLIG-RXN)
   enzyme: formate--tetrahydrofolate ligase, encoded by Zm00018ab329810
2. an N10-formyltetrahydrofolate + L-glutamate + ATP => an N10-formyltetrahydrofolate + ADP + phosphate (EC 6.3.2.17; FORMYLTHFGLUSYNTH-RXN)
   no enzyme is linked to this step in the database
3. L-serine + a tetrahydrofolate <=> glycine + a 5,10-methylenetetrahydrofolate + H2O (EC 2.1.2.1; GLYOHMETRANS-RXN)
   enzyme: glycine hydroxymethyltransferase, encoded by Zm00018ab032000, Zm00018ab058780, Zm00018ab060410, Zm00018ab150790, Zm00018ab175890, Zm00018ab333410, Zm00018ab384110, Zm00018ab452090
4. a 5,10-methylenetetrahydrofolate + L-glutamate + ATP => a 5,10-methylenetetrahydrofolate + ADP + phosphate (EC 6.3.2.17; RXN0-2921)
   no enzyme is linked to this step in the database
5. a tetrahydrofolate + L-glutamate + ATP => a tetrahydrofolate + ADP + phosphate (EC 6.3.2.17; FOLYLPOLYGLUTAMATESYNTH-RXN)
   enzyme: tetrahydrofolate synthase, encoded by Zm00018ab046780, Zm00018ab422920

Genes (11): Zm00018ab329810, Zm00018ab032000, Zm00018ab058780, Zm00018ab060410, Zm00018ab150790, Zm00018ab175890, Zm00018ab333410, Zm00018ab384110, Zm00018ab452090, Zm00018ab046780, Zm00018ab422920

Identifier: PWY-2161
Pathway class: Folate Biosynthesis
Evidence in the reference record: experimental

Summary (from the reference record of this pathway):
General background: Folates act as carriers of one-carbon units in bacterial, mammalian and plant tissues and have been found central to the biosynthesis of various elemental compounds, including glycine, methionine, formylmethionine, thymidylate, pantothenate and purine nucleotides [PMID 11337394]. Polyglutamylation of folates up to seven glutamates appears to be crucial since the turnover rate of those compounds is markedly increased [PMID 9190084] and meets the high demands for folates as observed in plants [PMID 11960743]. The turnover of polyglutamylated folates is realized in various pathways (see folate polyglutamylation II) ensuring the recycling and interconversion of those at high costs produced metabolites. The broad variety of folates biosynthesized in tetrahydrofolate biosynthesis II or folate transformations II form the substrates for the polyglutamylation (this pathway) and the pathway transforming the various folate species (see folate transformations I). About the pathway: Polyglutamylation probably takes place after the reduction step of dihydrofoalate to tetrahydrofolate inclusive the subsequent conversion of related derivatives. The addition of glutamate residues to folate occurs via γ-carboxy-links that represent a specific bond which cannot be cleaved by peptidases or proteases specific for α-carboxyl-linked peptide bonds and require the catalytic specificity of gamma-glutamyl hydrolase. The serine hydroxymethyltransferase converts 5,10-methylene-THF to tetrahydrofolate and possesses also a second catalytic activity converting 5,10-methenyl-tetrahydrofolate to 5-formyl-tetrahydrofolate in the presence of glycine [PMID 2201683] [PMID 1536856]. In the next reaction(s) folylpolyglutamate synthase catalyzes the stepwise formation of polyglutamates from various folates [PMID 11752472] which range from terahydrofolate polyglutamates over N10formyl-tetrahydrofolates to 5,10-methylene-tetrahydrofolates. The intermediary step of the reversible formation of N10formyl-tetrahydrofolate from tetrahydrofolate is carried out by formate-tetrahydrofolate ligase (syn. 10-formyl-THF synthetase) which has been demonstrated to possess a monofunctional activity in plants in contrast to the trifunctional complex in other eucaryotes [PMID 1644815] [PMID 12668769].
